# One carbon pool by folate - Lentibacillus amyloliquefaciens
KEGG pathway lao00670
Organism: Lentibacillus amyloliquefaciens (Prokaryotes > Bacteria > Bacilli > Lentibacillus)
Genes are placed on KEGG's reference pathway by orthology. The organism may not use every step.
Class: Metabolism > Metabolism of cofactors and vitamins

C1-unit interconversion, prokaryotes (module M00140, complete in this genome)
Step 1: Tetrahydrofolate <=> 5,10-Methylenetetrahydrofolate. 5,10-Methylenetetrahydrofolate + Glycine + H2O <=> Tetrahydrofolate + L-Serine (R00945, EC 2.1.2.1). Catalysed by glycine hydroxymethyltransferase: AOX59_15670.
Step 2: 5,10-Methylenetetrahydrofolate <=> 5,10-Methenyltetrahydrofolate. 5,10-Methylenetetrahydrofolate + NADP+ <=> 5,10-Methenyltetrahydrofolate + NADPH (R01220, EC 1.5.1.5). Catalysed by methylenetetrahydrofolate dehydrogenase (NADP+) / methenyltetrahydrofolate cyclohydrolase: AOX59_05130.
Step 3: 5,10-Methenyltetrahydrofolate <=> 10-Formyltetrahydrofolate. 5,10-Methenyltetrahydrofolate + H2O <=> 10-Formyltetrahydrofolate + H+ (R01655, EC 3.5.4.9). Catalysed by methylenetetrahydrofolate dehydrogenase (NADP+) / methenyltetrahydrofolate cyclohydrolase: AOX59_05130.
Step 4: 10-Formyltetrahydrofolate <=> Tetrahydrofolate. Tetrahydrofolate + Formate + ATP <=> ADP + Orthophosphate + 10-Formyltetrahydrofolate (R00943, EC 6.3.4.3). Catalysed by formate--tetrahydrofolate ligase: AOX59_04460.

Further reactions
  Tetrahydrofolate <=> 5,10-Methylenetetrahydrofolate. [Protein]-S8-aminomethyldihydrolipoyllysine + Tetrahydrofolate <=> Dihydrolipoylprotein + 5,10-Methylenetetrahydrofolate + Ammonia (R04125, EC 2.1.2.10). Catalysed by glycine cleavage system T protein (aminomethyltransferase): AOX59_05265.
  5,10-Methylenetetrahydrofolate <=> Dihydrofolate. dUMP + 5,10-Methylenetetrahydrofolate <=> Dihydrofolate + dTMP (R02101, EC 2.1.1.45). Catalysed by thymidylate synthase: AOX59_04445.
  Dihydrofolate <=> Tetrahydrofolate. Tetrahydrofolate + NAD+ <=> Dihydrofolate + NADH + H+ (R00936, EC 1.5.1.3). Catalysed by dihydrofolate reductase: AOX59_04440.
  Dihydrofolate <=> Tetrahydrofolate. Tetrahydrofolate + NADP+ <=> Dihydrofolate + NADPH + H+ (R00939, EC 1.5.1.3). Catalysed by dihydrofolate reductase: AOX59_04440.
  5,10-Methylenetetrahydrofolate => 5-Methyltetrahydrofolate. 5-Methyltetrahydrofolate + NAD+ <=> 5,10-Methylenetetrahydrofolate + NADH + H+ (R07168, EC 1.5.1.54). Catalysed by methylenetetrahydrofolate reductase (NADH): AOX59_03130.
  5,10-Methenyltetrahydrofolate => Folinic acid. Folinic acid <=> 5,10-Methenyltetrahydrofolate + H2O (R02300, EC 2.1.2.10). Catalysed by glycine cleavage system T protein (aminomethyltransferase): AOX59_05265.
  Folinic acid => 5,10-Methenyltetrahydrofolate. ATP + Folinic acid + H+ <=> ADP + Orthophosphate + 5,10-Methenyltetrahydrofolate (R02301, EC 6.3.3.2). Catalysed by 5-formyltetrahydrofolate cyclo-ligase: AOX59_05375.
  5,10-Methenyltetrahydrofolate => Tetrahydrofolate. 5'-Phosphoribosylglycinamide + 5,10-Methenyltetrahydrofolate + H2O <=> 5'-Phosphoribosyl-N-formylglycinamide + Tetrahydrofolate (R04326, EC 2.1.2.2). Catalysed by phosphoribosylglycinamide formyltransferase 1: AOX59_10865.
  10-Formyltetrahydrofolate => Tetrahydrofolate. 10-Formyltetrahydrofolate + H2O <=> Formate + Tetrahydrofolate (R00944, EC 3.5.1.10). Catalysed by formyltetrahydrofolate deformylase: AOX59_16975.
  10-Formyltetrahydrofolate => Tetrahydrofolate. L-Methionyl-tRNA + 10-Formyltetrahydrofolate <=> Tetrahydrofolate + N-Formylmethionyl-tRNA (R03940, EC 2.1.2.9). Catalysed by methionyl-tRNA formyltransferase: AOX59_01670.
  10-Formyltetrahydrofolate <=> Tetrahydrofolate. 10-Formyltetrahydrofolate + 5'-Phosphoribosylglycinamide <=> Tetrahydrofolate + 5'-Phosphoribosyl-N-formylglycinamide (R04325, EC 2.1.2.2). Catalysed by phosphoribosylglycinamide formyltransferase 1: AOX59_10865.
  10-Formyltetrahydrofolate <=> Tetrahydrofolate. 10-Formyltetrahydrofolate + 1-(5'-Phosphoribosyl)-5-amino-4-imidazolecarboxamide <=> Tetrahydrofolate + 1-(5'-Phosphoribosyl)-5-formamido-4-imidazolecarboxamide (R04560, EC 2.1.2.3). Catalysed by phosphoribosylaminoimidazolecarboxamide formyltransferase / IMP cyclohydrolase: purH (AOX59_10860).
  Folate => Tetrahydrofolate. Tetrahydrofolate + 2 NAD+ <=> Folate + 2 NADH + 2 H+ (R00937, EC 1.5.1.3). Catalysed by dihydrofolate reductase: AOX59_04440.
  Folate => Tetrahydrofolate. Tetrahydrofolate + 2 NADP+ <=> Folate + 2 NADPH + 2 H+ (R00940, EC 1.5.1.3). Catalysed by dihydrofolate reductase: AOX59_04440.
  Folate <=> Dihydrofolate. Dihydrofolate + NAD+ <=> Folate + NADH + H+ (R02235, EC 1.5.1.3). Catalysed by dihydrofolate reductase: AOX59_04440.
  Folate <=> Dihydrofolate. Dihydrofolate + NADP+ <=> Folate + NADPH + H+ (R02236, EC 1.5.1.3). Catalysed by dihydrofolate reductase: AOX59_04440.

Modules complete in this genome
  C1-unit interconversion, prokaryotes (M00140)
  Betaine biosynthesis, choline => betaine (M00555)
  Glycine cleavage system (M00621)
